EMBL GEMs Oceanobacillus oncorhynchi Oc5: Fatty Acid Degradation
Organism: Oceanobacillus oncorhynchi Oc5
3 reactions and 7 genes.
The model file names no subsystems; reactions are grouped by the subsystem or pathway that their identifiers have in BiGG, VMH, KEGG or MetaCyc, so a group may be only a fragment of its pathway.

reaction | equation | compartment | EC | gene rule | PMID
Acyl-CoA dehydrogenase (butanoyl-CoA) | Crotonoyl-CoA + H+ + Nicotinamide adenine dinucleotide - reduced -> Butanoyl-CoA + Nicotinamide adenine dinucleotide | cytosol | 1.3.99.2 | WP_042529445.1 or WP_042530540.1 or WP_042531495.1 or WP_042533818.1 or WP_042535676.1 | -
Acyl-CoA dehydrogenase (hexanoyl-CoA) | H+ + Trans-Hex-2-enoyl-CoA + Nicotinamide adenine dinucleotide - reduced -> Hexanoyl-CoA (n-C6:0CoA) + Nicotinamide adenine dinucleotide | cytosol | 1.3.1.44 | WP_042529445.1 or WP_042535676.1 | -
Fatty acid  CoA ligase  tetradecanoate | ATP + Coenzyme A + Tetradecanoate (n-C14:0) -> AMP + Diphosphate + Tetradecanoyl-CoA (n-C14:0CoA) | cytosol | - | WP_042532606.1 or WP_042534444.1 | -

Genes: WP_042529445.1, WP_042530540.1, WP_042531495.1, WP_042533818.1, WP_042535676.1, WP_042532606.1, WP_042534444.1